DTDP-L-rhamnose biosynthesis in Citrifermentans bemidjiense Bem

Class: Carbohydrate biosynthesis. Proteins placed by automatic annotation (unreviewed entries).

Member: dTDP-4-dehydrorhamnose reductase (EC 1.1.1.133). Genes: rmlD (Gbem_3345, B5EAK1), Gbem_4020 (B5EG97)
  dTDP-beta-L-rhamnose + NADP(+) = dTDP-4-dehydro-beta-L-rhamnose + NADPH + H(+) [RHEA:21796]
